One subsystem of Path2Models BMID000000140610, a genome-scale metabolic model of Schizophyllum commune (strain H4-8 / FGSC 9210): 5 reactions and 7 genes.
The model assigns no subsystems; reactions are grouped by the KEGG pathway of their KEGG reaction, so a group may be only a fragment of its pathway. Arrows are two-way because the pipeline did not curate directions.

1. trans-3-Chloro-2-propene-1-ol:NAD+ oxidoreductase, EC 1.1.1.1
   H(+) + NADH(2-) + trans-3-Chloroallyl aldehyde <-> 3-chloroprop-2-en-1-ol + NAD(+)  (intracellular)
   Genes: SCHCODRAFT_02628054 or SCHCODRAFT_02618228 or SCHCODRAFT_02642124 or SCHCODRAFT_02624073 or SCHCODRAFT_02636349
   KEGG R05233

2. cis-3-chloro-2-propene-1-ol:NAD+ oxidoreductase, EC 1.1.1.1
   H(+) + NADH(2-) + cis-3-Chloroallyl aldehyde <-> cis-3-chloroprop-2-en-1-ol + NAD(+)  (intracellular)
   Genes: SCHCODRAFT_02628054 or SCHCODRAFT_02618228 or SCHCODRAFT_02642124 or SCHCODRAFT_02624073 or SCHCODRAFT_02636349
   KEGG R05234

3. Chloroacetaldehyde:NAD+ oxidoreductase, EC 1.2.1.-, 1.2.1.3
   2 H(+) + NADH(2-) + chloroacetate <-> chloroacetaldehyde + H2O + NAD(+)  (intracellular)
   Genes: SCHCODRAFT_02606953 or SCHCODRAFT_02622747
   KEGG R05286

4. R05237, EC 1.2.1.3
   H2O + trans-3-Chloroallyl aldehyde <-> 2 H(+) + 3-chloroacrylate  (intracellular)
   Genes: SCHCODRAFT_02606953 or SCHCODRAFT_02622747
   KEGG R05237

5. R05238, EC 1.2.1.3
   H2O + cis-3-Chloroallyl aldehyde <-> 2 H(+) + cis-3-Chloroacrylic acid  (intracellular)
   Genes: SCHCODRAFT_02606953 or SCHCODRAFT_02622747
   KEGG R05238

Subsystem: Chloroalkane and chloroalkene degradation